aerobic respiration I (cytochrome c)

Organism: Arabidopsis halleri
Source: AhalleriCyc enzyme list, placed on PMN pathways by enzyme name (computationally predicted pathway/genome database)

Steps:
1. 5 H+ [in] + NADH [in] + a ubiquinone <=> 4 H+ [out] + NAD+ [in] + a ubiquinol (EC 7.1.1.2; NADH-DEHYDROG-A-RXN; location: inner membrane (sensu Gram-negative Bacteria))
   enzyme: NADH:ubiquinone oxidoreductase, encoded by Ah3G39970, Ah6G39710, Ah7G12420, Ah4G14790, Ah1G07510, Ah7G20950, Ah5G11370, Ah8G08460, Ah6G09560
   enzyme: NADH:ubiquinone oxidoreductase (H+-transporting), encoded by Ah3G40540, Ah8G30770, Ah2G17030, Ah3U00190, Ah4G11600, Ah46U00090, Ah46U00110, Ah46U00120, Ah46U00130, Ah8G32850, Ah6U00090, Ah8G33800, Ah2G21660, Ah8G35220, Ah6G41570, Ah6U00170, Ah6U00420, Ah6U01190, Ah4G10340, Ah13U00320, Ah13U00340, Ah1G19280, Ah1G04290, Ah3G33870, Ah1G22630, Ah2G31600, Ah7G13930, Ah6G09310, Ah7G22260, Ah4G16820, Ah4G19010, Ah7G27090, Ah7G27210, Ah1G33840, Ah1G33850, Ah6U01600, Ah3G05360, Ah4G30870, Ah4G37480, Ah3G09260, Ah5G01200, Ah7G36400, Ah1G44420, Ah5G06940, Ah1G46880, Ah3G13680, Ah5G12940, Ah5G16550, Ah5G17490, Ah5G28590, Ah3G22270, Ah5G35020, Ah8G17520, Ah6G04630, Ah6U00570, Ah6U01350, Ah6G12890
2. a ubiquinol + 2 oxidized c-type cytochrome [out] => 2 H+ [out] + a ubiquinone + 2 reduced c-type cytochrome [out] (EC 7.1.1.8; 1.10.2.2-RXN)
   enzyme: ubiquinol-cytochrome C oxidoreductase, encoded by Ah7G41350, Ah6U01490, Ah6G14430, Ah3G06670, Ah5G05850, Ah1G50730, Ah3G19630, Ah6G16860, Ah6G14420
3. dioxygen [in] + 8 H+ [in] + 4 reduced c-type cytochrome [out] => 4 H+ [out] + 2 H2O [in] + 4 oxidized c-type cytochrome [out] (EC 7.1.1.9; CYTOCHROME-C-OXIDASE-RXN)
   enzyme: cytochrome c oxidase, encoded by Ah3G39490, Ah6G18400, Ah7G07170, Ah3G40300, Ah8G28500, Ah8G28760, Ah7G03730, Ah3G45030, Ah2G19240, Ah4G00190, Ah6G30600, Ah1G11200, Ah4G01510, Ah4G02040, Ah2G22460, Ah1G12450, Ah2G22530, Ah8G35210, Ah8G35230, Ah6G41340, Ah98U00040, Ah98U00070, Ah4G37180, Ah6G22070, Ah6G43470, Ah4G07190, Ah6U00080, Ah6U00840, Ah6U01140, Ah7G00100, Ah2G25760, Ah2G25990, Ah2G26010, Ah7G00980, Ah7G01530, Ah1G18020, Ah7G05190, Ah2G33400, Ah1G19050, Ah4G21310, Ah2G29280, Ah7G06190, Ah1G02340, Ah7G07140, Ah1G20460, Ah7G09270, Ah1G04560, Ah3G09800, Ah6G14260, Ah1G05680, Ah6G04660, Ah1G06160, Ah1G06170, Ah4G14520, Ah1G22780, Ah1G23350, Ah4G15650, Ah6G09250, Ah7G21850, Ah1G08570, Ah7G15920, Ah1G09850, Ah7G23370, Ah7G23390, Ah1G09900, Ah7G24030, Ah7G21210, Ah4G19530, Ah7G21460, Ah4G19640, Ah4G20610, Ah7G26580, Ah2U02260, Ah7G27060, Ah7G27170, Ah1G30250, Ah4G23800, Ah4G24260, Ah4G24270, Ah1G32720, Ah7G29710, Ah7G29740, Ah4G28810, Ah3G04840, Ah4G29280, Ah7G30930, Ah7G31130, Ah7G31830, Ah4G31630, Ah3G06360, Ah1G36550, Ah1G36870, Ah1G37050, Ah4G34150, Ah3G07530, Ah1G37640, Ah4G34740, Ah4G34780, Ah1G38690, Ah1G39690, Ah3G09520, Ah1G41210, Ah5G00480, Ah5G01910, Ah7G36470, Ah5G02140, Ah1G43130, Ah5G03180, Ah5G04200, Ah5G05010, Ah5G05240, Ah7G39440, Ah7G40700, Ah5G08090, Ah7G40710, Ah3G12690, Ah3G14260, Ah7G42570, Ah5G15220, Ah8G00460, Ah3G16040, Ah3G16250, Ah8G01840, Ah5G18090, Ah5G18150, Ah5G18830, Ah5G18870, Ah5G20710, Ah1G51610, Ah3G17390, Ah8G05930, Ah3G17920, Ah5G23290, Ah8G06610, Ah3G18700, Ah1G52740, Ah3G19830, Ah5G27150, Ah5G28150, Ah5G29530, Ah8G11990, Ah3G22810, Ah3G22980, Ah5G32660, Ah8G14120, Ah5G34590, Ah8G14750, Ah5G35110, Ah5G35650, Ah2G00640, Ah3G25230, Ah6G32290, Ah3G26270, Ah8G17240, Ah6G03500, Ah3G27220, Ah3G27950, Ah3G28850, Ah5G15200, Ah6G06890, Ah2G03800, Ah3G30090, Ah6G09020, Ah8G21300, Ah6G09280, Ah3G31070, Ah8G21940, Ah6G10490, Ah2G07400, Ah3G32930, Ah6G14220, Ah3G35520, Ah2G09710, Ah2G09830, Ah3G36600, Ah8G25650, Ah3G37710, Ah6G16700, Ah8G26260
4. a ubiquinone + succinate [in] => a ubiquinol + fumarate [in] (EC 1.3.5.1; SUCCINATE-DEHYDROGENASE-UBIQUINONE-RXN; location: inner membrane (sensu Gram-negative Bacteria))
   enzyme: succinate:quinone oxidoreductase, encoded by Ah8G29620, Ah1G09040, Ah4G35960, Ah4G36140, Ah5G06210, Ah7G41150, Ah6G10100

Genes (261): Ah3G39970, Ah6G39710, Ah3G40540, Ah8G30770, Ah2G17030, Ah3U00190, Ah4G11600, Ah46U00090, Ah46U00110, Ah46U00120, Ah46U00130, Ah8G32850, Ah6U00090, Ah8G33800, Ah2G21660, Ah8G35220, Ah6G41570, Ah6U00170, Ah6U00420, Ah6U01190, Ah4G10340, Ah13U00320, Ah13U00340, Ah1G19280, Ah1G04290, Ah3G33870, Ah7G12420, Ah1G22630, Ah4G14790, Ah2G31600, Ah7G13930, Ah1G07510, Ah6G09310, Ah7G22260, Ah4G16820, Ah4G19010, Ah7G20950, Ah7G27090, Ah7G27210, Ah1G33840, Ah1G33850, Ah6U01600, Ah3G05360, Ah4G30870, Ah4G37480, Ah3G09260, Ah5G01200, Ah7G36400, Ah1G44420, Ah5G06940, Ah1G46880, Ah5G11370, Ah3G13680, Ah5G12940, Ah5G16550, Ah5G17490, Ah8G08460, Ah5G28590, Ah3G22270, Ah5G35020, Ah8G17520, Ah6G04630, Ah6U00570, Ah6U01350, Ah6G09560, Ah6G12890, Ah7G41350, Ah6U01490, Ah6G14430, Ah3G06670, Ah5G05850, Ah1G50730, Ah3G19630, Ah6G16860, Ah6G14420, Ah3G39490, Ah6G18400, Ah7G07170, Ah3G40300, Ah8G28500, Ah8G28760, Ah7G03730, Ah3G45030, Ah2G19240, Ah4G00190, Ah6G30600, Ah1G11200, Ah4G01510, Ah4G02040, Ah2G22460, Ah1G12450, Ah2G22530, Ah8G35210, Ah8G35230, Ah6G41340, Ah98U00040, Ah98U00070, Ah4G37180, Ah6G22070, Ah6G43470, Ah4G07190, Ah6U00080, Ah6U00840, Ah6U01140, Ah7G00100, Ah2G25760, Ah2G25990, Ah2G26010, Ah7G00980, Ah7G01530, Ah1G18020, Ah7G05190, Ah2G33400, Ah1G19050, Ah4G21310, Ah2G29280, Ah7G06190, Ah1G02340, Ah7G07140, Ah1G20460, Ah7G09270, Ah1G04560, Ah3G09800, Ah6G14260, Ah1G05680, Ah6G04660, Ah1G06160, Ah1G06170, Ah4G14520, Ah1G22780, Ah1G23350, Ah4G15650, Ah6G09250, Ah7G21850, Ah1G08570, Ah7G15920, Ah1G09850, Ah7G23370, Ah7G23390, Ah1G09900, Ah7G24030, Ah7G21210, Ah4G19530, Ah7G21460, Ah4G19640, Ah4G20610, Ah7G26580, Ah2U02260, Ah7G27060, Ah7G27170, Ah1G30250, Ah4G23800, Ah4G24260, Ah4G24270, Ah1G32720, Ah7G29710, Ah7G29740, Ah4G28810, Ah3G04840, Ah4G29280, Ah7G30930, Ah7G31130, Ah7G31830, Ah4G31630, Ah3G06360, Ah1G36550, Ah1G36870, Ah1G37050, Ah4G34150, Ah3G07530, Ah1G37640, Ah4G34740, Ah4G34780, Ah1G38690, Ah1G39690, Ah3G09520, Ah1G41210, Ah5G00480, Ah5G01910, Ah7G36470, Ah5G02140, Ah1G43130, Ah5G03180, Ah5G04200, Ah5G05010, Ah5G05240, Ah7G39440, Ah7G40700, Ah5G08090, Ah7G40710, Ah3G12690, Ah3G14260, Ah7G42570, Ah5G15220, Ah8G00460, Ah3G16040, Ah3G16250, Ah8G01840, Ah5G18090, Ah5G18150, Ah5G18830, Ah5G18870, Ah5G20710, Ah1G51610, Ah3G17390, Ah8G05930, Ah3G17920, Ah5G23290, Ah8G06610, Ah3G18700, Ah1G52740, Ah3G19830, Ah5G27150, Ah5G28150, Ah5G29530, Ah8G11990, Ah3G22810, Ah3G22980, Ah5G32660, Ah8G14120, Ah5G34590, Ah8G14750, Ah5G35110, Ah5G35650, Ah2G00640, Ah3G25230, Ah6G32290, Ah3G26270, Ah8G17240, Ah6G03500, Ah3G27220, Ah3G27950, Ah3G28850, Ah5G15200, Ah6G06890, Ah2G03800, Ah3G30090, Ah6G09020, Ah8G21300, Ah6G09280, Ah3G31070, Ah8G21940, Ah6G10490, Ah2G07400, Ah3G32930, Ah6G14220, Ah3G35520, Ah2G09710, Ah2G09830, Ah3G36600, Ah8G25650, Ah3G37710, Ah6G16700, Ah8G26260, Ah8G29620, Ah1G09040, Ah4G35960, Ah4G36140, Ah5G06210, Ah7G41150, Ah6G10100

Identifier: PWY-3781
Pathway class: Aerobic Respiration; Electron Transfer Chains
Evidence in the reference record: computational

Summary (from the reference record of this pathway):
NADH and FADH2 are formed in the glycolytic and TCA cycles. Each of these energy-rich molecules has a pair of electrons with high transfer potential. The free energy liberated during transfer of those electrons can be used for synthesizing ATP. This electron transfer is performed by a series of four large electron carriers complexes also known as complex I-IV (electron transport chain or respiratory chain), present in the inner mitochondrial membrane. These complexes facilitate the passage of electrons from lower to higher redox potentials. Of those complexes, complex I and II are involved in the oxidation of NADH and FADH2. The flow of electrons resulting from this oxidation causes protons to be pumped from the matrix side to the intermembrane space. This flow generates a proton-motive force composed of a pH gradient and a membrane potential. Those protons flow back into the matrix through various routes. Particularly, protons flow back through the ATP-synthesizing complex embedded in the mitochondrial membrane leading to the synthesis of ATP. Aerobic respiration combines the transport of electrons resulting from the oxidation of NADH and FADH2, paralleled with the creation of a proton gradient and accompanying membrane potential, leading to the synthesis of ATP.
